MapMan bin: Protein modification > lipidation > Cys-linked prenylation
Species: Fragaria vesca
Database: MapMan bin assignment (PLAZA 5.0)
Identifier: 18.3.2
Parent bin: Protein modification > lipidation
Child terms with annotated genes: Protein modification > lipidation > Cys-linked prenylation > type-I protein prenyltransferase heterodimer (3); Protein modification > lipidation > Cys-linked prenylation > farnesyl-L-cysteine lyase (FLCY) (1)

Protein modification > lipidation > Cys-linked prenylation > type-I protein prenyltransferase heterodimer (3):
FvH4_7g22110, FvH4_4g10680, FvH4_6g50640

Protein modification > lipidation > Cys-linked prenylation > farnesyl-L-cysteine lyase (FLCY) (1):
- FvH4_1g24860
